1-deoxy-D-xylulose 5-phosphate biosynthesis in [Clostridium] cellulosi

Class: Metabolic intermediate biosynthesis. Proteins placed by automatic annotation (unreviewed entries).

Sub-pathway: 1-deoxy-D-xylulose 5-phosphate from D-glyceraldehyde 3-phosphate and pyruvate
Step 1 of 1: 1-deoxy-D-xylulose-5-phosphate synthase (EC 2.2.1.7). Genes: dxs (CCDG5_1056, A0A078KNX9)
  D-glyceraldehyde 3-phosphate + pyruvate + H(+) = 1-deoxy-D-xylulose 5-phosphate + CO2 [RHEA:12605]
